Organism: Chimaeribacter coloradensis. Proteins placed by automatic annotation (unreviewed entries).

Sub-pathway: AMP from IMP
Step 1 of 2: adenylosuccinate synthase (EC 6.3.4.4). Genes: purA (CYR32_14025, A0A2N5E047)
  IMP + L-aspartate + GTP = N(6)-(1,2-dicarboxyethyl)-AMP + GDP + phosphate + 2 H(+) [RHEA:15753]
Step 2 of 2: adenylosuccinate lyase (EC 4.3.2.2). Genes: CYR32_01425 (A0A2N5ED29)
  (2S)-2-[5-amino-1-(5-phospho-beta-D-ribosyl)imidazole-4-carboxamido]succinate = 5-amino-1-(5-phospho-beta-D-ribosyl)imidazole-4-carboxamide + fumarate [RHEA:23920]
  N(6)-(1,2-dicarboxyethyl)-AMP = fumarate + AMP [RHEA:16853]

Pathway: AMP biosynthesis via de novo pathway (purine metabolism) in Chimaeribacter coloradensis.
